Biosynthesis of vancomycin group antibiotics - Micromonospora tulbaghiae
KEGG pathway mtua01055
Organism: Micromonospora tulbaghiae (Prokaryotes > Bacteria > Actinomycetota > Micromonospora)
The steps and any description are KEGG's general ones. This genome's genes are matched to them by orthology.
Class: Metabolism > Metabolism of terpenoids and polyketides

## Reactions
* dTDP-glucose => dTDP-4-oxo-6-deoxy-D-glucose. dTDP-glucose <=> dTDP-4-oxo-6-deoxy-D-glucose + H2O (R06513, EC 4.2.1.46). Catalysed by dTDP-glucose 4,6-dehydratase: rfbB (CSH63_18635), CSH63_26585.
* 3,5-Dihydroxyphenylglyoxylate => 3,5-Dihydroxy-phenylglycine. 3,5-Dihydroxy-phenylglycine + 2-Oxoglutarate <=> 3,5-Dihydroxyphenylglyoxylate + L-Glutamate (R06634, EC 2.6.1.103). Catalysed by (S)-3,5-dihydroxyphenylglycine transaminase: CSH63_07710.
* L-Tyrosine + 4-Hydroxyphenylglyoxylate => 3-(4-Hydroxyphenyl)pyruvate + L-4-Hydroxyphenylglycine. 4-Hydroxyphenylglyoxylate + L-Tyrosine <=> L-4-Hydroxyphenylglycine + 3-(4-Hydroxyphenyl)pyruvate (R06626, EC 2.6.1.103). Catalysed by (S)-3,5-dihydroxyphenylglycine transaminase: CSH63_07710.
* 3-(4-Hydroxyphenyl)pyruvate => (S)-4-Hydroxymandelate. 3-(4-Hydroxyphenyl)pyruvate + Oxygen <=> (S)-4-Hydroxymandelate + CO2 (R06632, EC 1.13.11.46). Catalysed by 4-hydroxymandelate synthase: hppD (CSH63_07635).
* (S)-4-Hydroxymandelate => 4-Hydroxyphenylglyoxylate. (S)-4-Hydroxymandelate + Oxygen <=> 4-Hydroxyphenylglyoxylate + Hydrogen peroxide (R06633, EC 1.1.3.46). Catalysed by 4-hydroxymandelate oxidase: CSH63_07705, CSH63_12375.
